Anaplerotic reactions in Saccharomyces cerevisiae S288C
Subsystem of iAZ900 (YeastsModels), a genome-scale metabolic model of Saccharomyces cerevisiae S288C. It holds 10 reactions and 11 genes.

reaction | equation | compartment | EC | gene rule | PMID
FBP: fructose bisphosphatase | D Fructose 1 6 bisphosphate + H2O -> D Fructose 6 phosphate + Phosphate | cytosol | 3.1.3.11 | FBP1 [YLR377C] | -
ICL: Isocitrate lyase | Isocitrate -> Glyoxylate + Succinate | cytosol | 4.1.3.1 | ICL1 [YER065C] | -
MALSp: malate synthase | Acetyl CoA + Glyoxylate + H2O -> CoA + H + L Malate | peroxisome | 4.1.3.2 | DAL7 [YIR031C] or MLS1 [YNL117W] | -
MCITSm: 2 methylcitrate synthase | H2O + Oxaloacetate + Propanoyl CoA -> 2 Methylcitrate + CoA + H | mitochondria | 4.1.3.31 | CIT3 [YPR001W] | -
ACONT3m: aconitase mitochondrial | 2 Methylcitrate <-> methylisocitrate | mitochondria | 4.2.1.3 | PDH1 [YPR002W] | -
MCITL2m: methylisocitrate lyase | methylisocitrate -> Pyruvate + Succinate | mitochondria | 4.1.3.30 | ICL2 [YPR006C] | -
ME1m: malic enzyme NAD mitochondrial | L Malate + NAD+ -> CO2 + Nicotinamide adenine dinucleotide reduced + Pyruvate | mitochondria | 1.1.1.38 | MAE1 [YKL029C] | -
ME2m: malic enzyme NADP mitochondrial | L Malate + NADP+ -> CO2 + Nicotinamide adenine dinucleotide phosphate reduced + Pyruvate | mitochondria | 1.1.1.40 | MAE1 [YKL029C] | -
PC: pyruvate carboxylase | ATP + Bicarbonate + Pyruvate -> ADP + H + Oxaloacetate + Phosphate | cytosol | 6.4.1.1 | PYC1 [YGL062W] or PYC2 [YBR218C] | -
PPCK: phosphoenolpyruvate carboxykinase | ATP + Oxaloacetate -> ADP + CO2 + Phosphoenolpyruvate | cytosol | 4.1.1.49 | PCK1 [YKR097W] | -

Genes: PDH1, FBP1, ICL1, DAL7, MLS1, ICL2, CIT3, MAE1, PYC1, PYC2, PCK1